Biosynthesis of various plant secondary metabolites - Pedobacter endophyticus
KEGG pathway pex00999
Organism: Pedobacter endophyticus (Prokaryotes > Bacteria > Bacteroidota > Pedobacter)
Derived from the reference map by orthology, which does not show that the pathway is active here.
Class: Metabolism > Biosynthesis of other secondary metabolites

Reactions
- L-Methionine => S-Adenosyl-L-methionine. Orthophosphate + Diphosphate + S-Adenosyl-L-methionine <=> ATP + L-Methionine + H2O (R00177, EC 2.5.1.6). Catalysed by S-adenosylmethionine synthetase: IZT61_13845.
- cis-beta-D-Glucosyl-2-hydroxycinnamate => cis-2-Hydroxycinnamate. cis-beta-D-Glucosyl-2-hydroxycinnamate + H2O <=> cis-2-Hydroxycinnamate + D-Glucose (R04998, EC 3.2.1.21). Catalysed by beta-glucosidase: bglX (IZT61_18840), IZT61_02160, IZT61_03455; beta-glucosidase: IZT61_18645.
